Dimethylallyl diphosphate biosynthesis in Hymenobacter metallicola

Class: Isoprenoid biosynthesis. Proteins placed by automatic annotation (unreviewed entries).

Sub-pathway: dimethylallyl diphosphate from (2E)-4-hydroxy-3-methylbutenyl diphosphate
Step 1 of 1: 4-hydroxy-3-methylbut-2-enyl diphosphate reductase (EC 1.17.7.4). Genes: ispH (E5K02_19575, A0A4Z0Q0A1)
  dimethylallyl diphosphate + 2 oxidized [2Fe-2S]-[ferredoxin] + H2O = (2E)-4-hydroxy-3-methylbut-2-enyl diphosphate + 2 reduced [2Fe-2S]-[ferredoxin] + 2 H(+) [RHEA:24825]
  isopentenyl diphosphate + 2 oxidized [2Fe-2S]-[ferredoxin] + H2O = (2E)-4-hydroxy-3-methylbut-2-enyl diphosphate + 2 reduced [2Fe-2S]-[ferredoxin] + 2 H(+) [RHEA:24488]
